Pathway: Biosynthesis of unsaturated fatty acids - Corynebacterium genitalium
KEGG pathway cgp01040
Organism: Corynebacterium genitalium (Prokaryotes > Bacteria > Actinomycetota > Corynebacterium)
Genes are placed on KEGG's reference pathway by orthology. The organism may not use every step.
Class: Metabolism > Lipid metabolism

Reactions
- (6Z,9Z,12Z,15Z,18Z,21Z)-Tetracosahexaenoyl-CoA => (2E,6Z,9Z,12Z,15Z,18Z,21Z)-Tetracosaheptaenoyl-CoA. (6Z,9Z,12Z,15Z,18Z,21Z)-Tetracosahexaenoyl-CoA + Oxygen <=> (2E,6Z,9Z,12Z,15Z,18Z,21Z)-Tetracosaheptaenoyl-CoA + Hydrogen peroxide (R07934, EC 1.3.3.6). Catalysed by acyl-CoA oxidase: KBP53_08055.
- (6Z,9Z,12Z,15Z,18Z)-Tetracosapentaenoyl-CoA => (2E,6Z,9Z,12Z,15Z,18Z)-Tetracosahexaenoyl-CoA. (6Z,9Z,12Z,15Z,18Z)-Tetracosapentaenoyl-CoA + Oxygen <=> (2E,6Z,9Z,12Z,15Z,18Z)-Tetracosahexaenoyl-CoA + Hydrogen peroxide (R07950, EC 1.3.3.6). Catalysed by acyl-CoA oxidase: KBP53_08055.
- Palmitoyl-CoA => Hexadecanoic acid. Palmitoyl-CoA + H2O <=> CoA + Hexadecanoic acid (R01274, EC 3.1.2.20). Catalysed by acyl-CoA thioesterase II: tesB (KBP53_06675).
